A KEGG organism pathway
Organism: Vibrio tubiashii (Prokaryotes > Bacteria > other Gammaproteobacteria > Vibrio)
The steps and any description are KEGG's general ones. This genome's genes are matched to them by orthology.
Only part of this genome's gene assignments is listed here.

Genes
IX91_02450: beta-hexosaminidase [K12373; EC 3.2.1.52]
IX91_04020: beta-N-acetylhexosaminidase [K12373; EC 3.2.1.52]
IX91_15910: beta-N-acetylhexosaminidase [K12373; EC 3.2.1.52]

The pathway described above: Lysosome - Vibrio tubiashii
KEGG pathway vtu04142
Class: Cellular Processes > Transport and catabolism
